RNA processing > RNA modification > tRNA methylation > tRNA cytidine-methyltransferase (TRM4)
Hordeum vulgare, MapMan bin assignment (PLAZA 5.0)

Identifier: 16.5.7.9
Parent bin: RNA processing > RNA modification > tRNA methylation

Genes assigned to this bin (2):
- Horvu_MOREX_4H01G063400
- Horvu_MOREX_5H01G408800
